Organism: Fusarium langsethiae. Proteins placed by automatic annotation (unreviewed entries).

Sub-pathway: L-homoserine from L-aspartate
Step 2 of 3: aspartate-semialdehyde dehydrogenase (EC 1.2.1.11). Genes: FLAG1_04921 (A0A0N0DF62)
  L-aspartate 4-semialdehyde + phosphate + NADP(+) = 4-phospho-L-aspartate + NADPH + H(+) [RHEA:24284]
Step 3 of 3: homoserine dehydrogenase (EC 1.1.1.3). Genes: FLAG1_02602 (A0A0N0DGV6)
  L-homoserine + NADP(+) = L-aspartate 4-semialdehyde + NADPH + H(+) [RHEA:15761]

Not placed at a step:
Other members. Genes: FLAG1_02310 (A0A0M9F2M9)

Pathway: L-methionine biosynthesis via de novo pathway (amino-acid biosynthesis) in Fusarium langsethiae.
